# Inositol phosphate metabolism - Thiolapillus brandeum
KEGG pathway tbn00562
Organism: Thiolapillus brandeum (Prokaryotes > Bacteria > other Gammaproteobacteria > Thiolapillus)
The steps and any description are KEGG's general ones. This genome's genes are matched to them by orthology.
Class: Metabolism > Carbohydrate metabolism

Reactions:
- 1D-myo-Inositol 3-phosphate => myo-Inositol. 1D-myo-Inositol 3-phosphate + H2O <=> myo-Inositol + Orthophosphate (R01187, EC 3.1.3.25). Catalysed by myo-inositol-1(or 4)-monophosphatase: TBH_C2202.
- Inositol 1-phosphate => myo-Inositol. Inositol 1-phosphate + H2O <=> myo-Inositol + Orthophosphate (R01185, EC 3.1.3.25). Catalysed by myo-inositol-1(or 4)-monophosphatase: TBH_C2202.
- Glycerone phosphate => D-Glyceraldehyde 3-phosphate. D-Glyceraldehyde 3-phosphate <=> Glycerone phosphate (R01015, EC 5.3.1.1). Catalysed by triosephosphate isomerase (TIM): TBH_C1212.
- myo-Inositol 4-phosphate => myo-Inositol. myo-Inositol 4-phosphate + H2O <=> myo-Inositol + Orthophosphate (R01186, EC 3.1.3.25). Catalysed by myo-inositol-1(or 4)-monophosphatase: TBH_C2202.
